A KEGG organism pathway
Organism: Ectothiorhodospira haloalkaliphila (Prokaryotes > Bacteria > other Gammaproteobacteria > Ectothiorhodospira)
Projected from a reference pathway through KEGG orthologs, so not all of it need apply to this organism.
Only part of this genome's gene assignments is listed here.

## Genes
  M911_04635: polynucleotide phosphorylase/polyadenylase [K00962; EC 2.7.7.8]
  M911_02975: crossover junction endodeoxyribonuclease RuvC [K01159; EC 3.1.21.10]
  M911_03805: DNA helicase [K02314; EC 5.6.2.3]
  M911_09185: DNA primase [K02316; EC 2.7.7.101]
  M911_05430: DNA polymerase III subunit alpha [K02337; EC 2.7.7.7]
  M911_00080: DNA polymerase III subunit beta [K02338; EC 2.7.7.7]
  M911_05785: DNA polymerase III subunit chi [K02339; EC 2.7.7.7]
  M911_11570: DNA polymerase III subunit delta [K02340; EC 2.7.7.7]
  M911_08975: DNA polymerase III subunit delta' [K02341; EC 2.7.7.7]
  M911_00190: histidine kinase [K02342; EC 2.7.7.7]
  M911_04405: hypothetical protein [K02342; EC 2.7.7.7]
  M911_05135: DNA polymerase III subunit gamma/tau [K02343; EC 2.7.7.7]
  M911_07835: hypothetical protein [K03111]
  M911_11620: single-stranded DNA-binding protein [K03111]
  M911_05130: hypothetical protein [K03546]
  M911_02980: ATP-dependent DNA helicase RuvA [K03550]
  ruvB (M911_02985): ATP-dependent DNA helicase RuvB [K03551; EC 5.6.2.4]
  M911_05645: recombinase RecA [K03553]
  M911_05650: recombinase RecX [K03565]
  M911_09970: hypothetical protein [K03581; EC 3.1.11.5]
  M911_09965: exodeoxyribonuclease V subunit beta [K03582; EC 3.1.11.5]
  M911_09960: exodeoxyribonuclease V subunit gamma [K03583; EC 3.1.11.5]
  M911_05240: DNA repair protein RecO [K03584]
  M911_00085: recombinase RecF [K03629]
  M911_04435: recombination and repair protein [K03631]
  M911_07420: ATP-dependent DNA helicase RecQ [K03654; EC 5.6.2.4]
  M911_00345: ATP-dependent DNA helicase RecG [K03655; EC 5.6.2.4]
  M911_16000: ATP-dependent DNA helicase [K03655; EC 5.6.2.4]
  uvrD (M911_00510): DNA-dependent helicase II [K03657; EC 5.6.2.4]
  recR (M911_05145): recombination protein RecR [K06187]
  M911_07020: ssDNA exonuclease RecJ [K07462; EC 3.1.-.-]

This pathway is Homologous recombination - Ectothiorhodospira haloalkaliphila.
KEGG pathway hhc03440
Class: Genetic Information Processing > Replication and repair
